(R)-mevalonate degradation in Silvanigrella paludirubra

Class: Metabolic intermediate metabolism. Proteins placed by automatic annotation (unreviewed entries).

Sub-pathway: (S)-3-hydroxy-3-methylglutaryl-CoA from (R)-mevalonate
Step 1 of 1: hydroxymethylglutaryl-CoA reductase (EC 1.1.1.88). Genes: GCL60_05520 (A0A6N6VUI2)
  (R)-mevalonate + 2 NAD(+) + CoA = (3S)-3-hydroxy-3-methylglutaryl-CoA + 2 NADH + 2 H(+) [RHEA:14833]
